EMBL GEMs Desulfurobacterium indicum K6013: Cofactor and Prosthetic Group Biosynthesis
Organism: Desulfurobacterium indicum K6013
95 reactions and 70 genes.
The model file names no subsystems; reactions are grouped by the subsystem or pathway that their identifiers have in BiGG, VMH, KEGG or MetaCyc, so a group may be only a fragment of its pathway.

1. 4-amino-4-deoxychorismate synthase (ADCS), EC 2.6.1.85
   Chorismate + L-Glutamine -> 4-amino-4-deoxychorismate + L-Glutamate  (cytosol)
   Genes: WP_076712951.1 and WP_076713286.1

2. 4-aminobenzoate synthase (ADCL), EC 4.1.3.38
   4-amino-4-deoxychorismate -> 4-Aminobenzoate + H+ + Pyruvate  (cytosol)
   Genes: WP_076712813.1

3. Dihydropteroate synthase (DHPS2), EC 2.5.1.15
   4-Aminobenzoate + 6-hydroxymethyl-dihydropterin pyrophosphate -> Dihydropteroate + Diphosphate  (cytosol)
   Genes: WP_076712156.1

4. Dihydrofolate synthase (DHFS), EC 6.3.2.17
   ATP + Dihydropteroate + L-Glutamate -> ADP + 7,8-Dihydrofolate + H+ + Phosphate  (cytosol)
   Genes: WP_076712796.1

5. Dihydrofolate reductase (DHFR), EC 1.5.1.3
   7,8-Dihydrofolate + H+ + NADPH <-> NADP+ + 5,6,7,8-Tetrahydrofolate  (cytosol)

6. 1-deoxy-D-xylulose 5-phosphate synthase (DXPS), EC 2.2.1.7
   Glyceraldehyde 3-phosphate + H+ + Pyruvate -> CO2 + 1-deoxy-D-xylulose 5-phosphate  (cytosol)
   Genes: WP_076713153.1

7. 1-deoxy-D-xylulose reductoisomerase (DXPRIi), EC 1.1.1.267
   1-deoxy-D-xylulose 5-phosphate + H+ + NADPH -> 2-C-methyl-D-erythritol 4-phosphate + NADP+  (cytosol)
   Genes: WP_076712648.1

8. 2-C-methyl-D-erythritol 4-phosphate cytidylyltransferase (MEPCT), EC 2.7.7.60
   2-C-methyl-D-erythritol 4-phosphate + CTP + H+ -> 4-(cytidine 5'-diphospho)-2-C-methyl-D-erythritol + Diphosphate  (cytosol)
   Genes: WP_076713321.1

9. 4-(cytidine 5'-diphospho)-2-C-methyl-D-erythritol kinase (CDPMEK), EC 2.7.1.148
   4-(cytidine 5'-diphospho)-2-C-methyl-D-erythritol + ATP -> 2-phospho-4-(cytidine 5'-diphospho)-2-C-methyl-D-erythritol + ADP + H+  (cytosol)
   Genes: WP_076713422.1

10. 2-C-methyl-D-erythritol 2,4-cyclodiphosphate synthase (MECDPS), EC 4.6.1.12
   2-phospho-4-(cytidine 5'-diphospho)-2-C-methyl-D-erythritol -> 2-C-methyl-D-erythritol 2,4-cyclodiphosphate + CMP  (cytosol)
   Genes: WP_076712310.1

11. 2C-methyl-D-erythritol 2,4 cyclodiphosphate dehydratase (MECDPDH2)
   2-C-methyl-D-erythritol 2,4-cyclodiphosphate + NADH -> 1-hydroxy-2-methyl-2-(E)-butenyl 4-diphosphate + H2O + NAD+  (cytosol)
   Genes: WP_076713537.1

12. 1-hydroxy-2-methyl-2-(E)-butenyl 4-diphosphate reductase (dmpp) (DMPPS), EC 1.17.1.2
   H+ + 1-hydroxy-2-methyl-2-(E)-butenyl 4-diphosphate + NADH -> Dimethylallyl diphosphate + H2O + NAD+  (cytosol)
   Genes: WP_076712774.1 or WP_076712775.1

13. Dimethylallyltranstransferase (DMATT), EC 2.5.1.1
   Dimethylallyl diphosphate + Isopentenyl diphosphate -> Geranyl diphosphate + Diphosphate  (cytosol)
   Genes: WP_076713154.1 or WP_078058142.1

14. Geranyltranstransferase (GRTT), EC 2.5.1.10
   Geranyl diphosphate + Isopentenyl diphosphate -> Farnesyl diphosphate + Diphosphate  (cytosol)
   Genes: WP_076713154.1 or WP_078058142.1

15. Octaprenyl pyrophosphate synthase (OCTDPS), EC 2.5.1.90
   Farnesyl diphosphate + 5 Isopentenyl diphosphate -> All-trans-Octaprenyl diphosphate + 5 Diphosphate  (cytosol)
   Genes: WP_078058142.1

16. 1,4-dihydroxy-2-naphthoate octaprenyltransferase (DHNAOT)
   1,4-Dihydroxy-2-naphthoate + All-trans-Octaprenyl diphosphate -> 2-Demethylmenaquinone 8 + CO2 + H+ + Diphosphate  (cytosol)

17. S-adenosylmethione:2-demethylmenaquinone methyltransferase (AMMQT8_2)
   2-Demethylmenaquinone 8 + S-Adenosyl-L-methionine -> S-Adenosyl-L-homocysteine + H+ + Menaquinone 8  (cytosol)

18. L-aspartate oxidase (ASPO4)
   L-Aspartate + Menaquinone 8 -> H+ + Iminoaspartate + Menaquinol 8  (cytosol)
   Genes: WP_076713609.1

19. Quinolinate synthase (QULNS), EC 2.5.1.72
   Dihydroxyacetone phosphate + Iminoaspartate -> 2 H2O + Phosphate + Quinolinate  (cytosol)
   Genes: WP_076713188.1

20. Nicotinate-nucleotide diphosphorylase (carboxylating) (NNDPR), EC 2.4.2.19
   2 H+ + 5-Phospho-alpha-D-ribose 1-diphosphate + Quinolinate -> CO2 + Nicotinate D-ribonucleotide + Diphosphate  (cytosol)
   Genes: WP_076712695.1

21. 1,4-dihydroxy-2-naphthoate octaprenyltransferase (DHNAOT4), EC 2.5.1.74
   1,4-Dihydroxy-2-naphthoate + H+ + All-trans-Octaprenyl diphosphate -> 2-Demethylmenaquinol 8 + CO2 + Diphosphate  (cytosol)

22. Undecaprenyl diphosphate synthase (UDCPDPS), EC 2.5.1, 2.5.1.31, 2.5.1.
   Farnesyl diphosphate + 8 Isopentenyl diphosphate -> 8 Diphosphate + Undecaprenyl diphosphate  (cytosol)
   Genes: WP_076712524.1

23. 1-hydroxy-2-methyl-2-(E)-butenyl 4-diphosphate reductase (ipdp) (IPDPS), EC 1.17.1.2
   H+ + 1-hydroxy-2-methyl-2-(E)-butenyl 4-diphosphate + NADH -> H2O + Isopentenyl diphosphate + NAD+  (cytosol)
   Genes: WP_076712774.1 or WP_076712775.1

24. Pyridoxine 5'-phosphate synthase (PDX5PS)
   1-deoxy-D-xylulose 5-phosphate + NAD+ + O-Phospho-4-hydroxy-L-threonine -> CO2 + H+ + 2 H2O + NADH + Pyridoxine 5'-phosphate + Phosphate  (cytosol)
   Genes: WP_076712353.1 and WP_076713599.1

25. Pyridoxine 5'-phosphate oxidase (PDX5POi), EC 1.4.3.5
   O2 + Pyridoxine 5'-phosphate -> Hydrogen peroxide + Pyridoxal 5'-phosphate  (cytosol)
   Genes: WP_076712079.1

26. D-alanine transaminase (ALATA_D2)
   D-Alanine + Pyridoxal 5'-phosphate -> Pyridoxamine 5'-phosphate + Pyruvate  (cytosol)
   Genes: WP_076713612.1

27. Pyridoxamine 5'-phosphate oxidase (PYAM5PO), EC 1.4.3.5
   H2O + O2 + Pyridoxamine 5'-phosphate -> Hydrogen peroxide + Ammonium + Pyridoxal 5'-phosphate  (cytosol)
   Genes: WP_076712079.1

28. Alanine transaminase (ALATA_L2)
   L-Alanine + Pyridoxal 5'-phosphate -> Pyridoxamine 5'-phosphate + Pyruvate  (cytosol)
   Genes: WP_076713612.1

29. Pyridoxal 5-phosphate phosphatase (PYDXPP), EC 3.1.3.74
   H2O + Pyridoxal 5'-phosphate -> Phosphate + Pyridoxal  (cytosol)
   Genes: WP_076712098.1

30. Pyridoxal kinase (PYDXK), EC 2.7.1.35
   ATP + Pyridoxal -> ADP + H+ + Pyridoxal 5'-phosphate  (cytosol)

31. Pyridoxine 5-phosphate phosphatase (PDXPP), EC 3.1.3.74
   H2O + Pyridoxine 5'-phosphate -> Phosphate + Pyridoxine  (cytosol)
   Genes: WP_076712098.1

32. Thiazole phosphate synthesis (THZPSN)
   ATP + L-Cysteine + 1-deoxy-D-xylulose 5-phosphate + L-Tyrosine -> 4-Methyl-5-(2-phosphoethyl)-thiazole + L-Alanine + AMP + CO2 + H+ + H2O + Diphosphate + 4-Hydroxy-benzyl alcohol  (cytosol)
   Genes: WP_078058087.1

33. Thiamine-phosphate diphosphorylase (TMPPP), EC 2.5.1.3
   2-Methyl-4-amino-5-hydroxymethylpyrimidine diphosphate + 4-Methyl-5-(2-phosphoethyl)-thiazole + H+ -> Diphosphate + Thiamin monophosphate  (cytosol)
   Genes: WP_078058038.1

34. Thiamine-phosphate kinase (TMPK), EC 2.7.4.16
   ATP + Thiamin monophosphate -> ADP + Thiamine diphosphate  (cytosol)
   Genes: WP_078058118.1

35. Gamma-glutamylcysteine synthetase (GLUCYS), EC 6.3.2.2
   ATP + L-Cysteine + L-Glutamate -> ADP + Gamma-L-Glutamyl-L-cysteine + H+ + Phosphate  (cytosol)
   Genes: WP_076712850.1

36. Glutathione synthetase (GTHS), EC 6.3.2.3
   ATP + Gamma-L-Glutamyl-L-cysteine + Glycine -> ADP + Reduced glutathione + H+ + Phosphate  (cytosol)

37. Glutathione oxidoreductase (GTHOr), EC 1.8.1.7
   Oxidized glutathione + H+ + NADPH <-> 2 Reduced glutathione + NADP+  (cytosol)

38. Glutamyl-tRNA synthetase (GLUTRS), EC 6.1.1.24
   ATP + L-Glutamate + TRNA (Glu) -> AMP + L-Glutamyl-tRNA(Glu) + Diphosphate  (cytosol)
   Genes: WP_076713534.1

39. Glutamyl-tRNA reductase (GLUTRR), EC 1.2.1.70
   L-Glutamyl-tRNA(Glu) + H+ + NADPH -> L-Glutamate 1-semialdehyde + NADP+ + TRNA (Glu)  (cytosol)
   Genes: WP_076712321.1

40. Glutamate-1-semialdehyde aminotransferase (G1SAT), EC 5.4.3.8
   L-Glutamate 1-semialdehyde <-> 5-Amino-4-oxopentanoate  (cytosol)
   Genes: WP_076713189.1

41. Porphobilinogen synthase (PPBNGS), EC 4.2.1.24
   2 5-Amino-4-oxopentanoate -> H+ + 2 H2O + Porphobilinogen  (cytosol)
   Genes: WP_076712324.1

42. Hydroxymethylbilane synthase (HMBS), EC 4.3.1.8
   H2O + 4 Porphobilinogen -> Hydroxymethylbilane + 4 Ammonium  (cytosol)
   Genes: WP_076712322.1

43. Uroporphyrinogen-III synthase (UPP3S), EC 4.2.1.75
   Hydroxymethylbilane -> H2O + Uroporphyrinogen III  (cytosol)
   Genes: WP_076712323.1

44. Uroporphyrinogen decarboxylase (uroporphyrinogen III) (UPPDC1), EC 4.1.1.37
   4 H+ + Uroporphyrinogen III -> 4 CO2 + Coproporphyrinogen III  (cytosol)
   Genes: WP_076712185.1

45. Coproporphyrinogen oxidase (O2 required) (CPPPGO), EC 1.3.3.3
   Coproporphyrinogen III + 2 H+ + O2 -> 2 CO2 + 2 H2O + Protoporphyrinogen IX  (cytosol)
   Genes: WP_076712225.1

46. Protoporphyrinogen oxidase (aerobic) (PPPGO), EC 1.3.3.4
   1.5 O2 + Protoporphyrinogen IX -> 3 H2O + Protoporphyrin  (cytosol)
   Genes: WP_076712166.1

47. Ferrochelatase (FCLT), EC 4.99.1.1
   Fe2+ + Protoporphyrin -> 2 H+ + Protoheme  (cytosol)
   Genes: WP_076712094.1

48. O-Phospho-4-hydroxy-L-threonine:2-oxoglutarate aminotransferase (OHPBAT), EC 2.6.1.52
   L-Glutamate + 2-Oxo-3-hydroxy-4-phosphobutanoate <-> 2-Oxoglutarate + O-Phospho-4-hydroxy-L-threonine  (cytosol)

49. 4-amino-2-methyl-5-phosphomethylpyrimidine synthetase (AMPMS2)
   5-amino-1-(5-phospho-D-ribosyl)imidazole + H2O + NAD+ -> 4-Amino-2-methyl-5-phosphomethylpyrimidine + 2 Formate + 3 H+ + NADH  (cytosol)
   Genes: WP_076713408.1

50. Phosphomethylpyrimidine kinase (PMPK), EC 2.7.4.7
   4-Amino-2-methyl-5-phosphomethylpyrimidine + ATP -> 2-Methyl-4-amino-5-hydroxymethylpyrimidine diphosphate + ADP  (cytosol)
   Genes: WP_078058099.1

51. Aspartate 1-decarboxylase (ASP1DC), EC 4.1.1.15
   L-Aspartate + H+ -> Beta-Alanine + CO2  (cytosol)
   Genes: WP_076712588.1

52. Pantothenate synthase (PANTS), EC 6.3.2.1
   Beta-Alanine + ATP + (R)-Pantoate -> AMP + H+ + (R)-Pantothenate + Diphosphate  (cytosol)
   Genes: WP_076713196.1

53. Pantothenate kinase (PNTK), EC 2.7.1.33
   ATP + (R)-Pantothenate -> D-4'-Phosphopantothenate + ADP + H+  (cytosol)
   Genes: WP_076712373.1

54. Phosphopantothenate-cysteine ligase (PPNCL2), EC 6.3.2.5
   D-4'-Phosphopantothenate + CTP + L-Cysteine -> N-((R)-4-Phosphopantothenoyl)-L-cysteine + CMP + H+ + Diphosphate  (cytosol)
   Genes: WP_076712962.1

55. Phosphopantothenoylcysteine decarboxylase (PPCDC), EC 4.1.1.36
   N-((R)-4-Phosphopantothenoyl)-L-cysteine + H+ -> CO2 + Pantetheine 4'-phosphate  (cytosol)
   Genes: WP_076712962.1

56. Pantetheine-phosphate adenylyltransferase (PTPATi), EC 2.7.7.3
   ATP + H+ + Pantetheine 4'-phosphate -> Dephospho-CoA + Diphosphate  (cytosol)
   Genes: WP_078058070.1

57. Dephospho-CoA kinase (DPCOAK), EC 2.7.1.24
   ATP + Dephospho-CoA -> ADP + CoA + H+  (cytosol)
   Genes: WP_076712692.1

58. L-aspartate oxidase (ASPO3)
   L-Aspartate + Ubiquinone-8 -> H+ + Iminoaspartate + Ubiquinol-8  (cytosol)
   Genes: WP_076713609.1

59. L-aspartate oxidase (ASPO5), EC 1.5.99
   L-Aspartate + Fumarate -> H+ + Iminoaspartate + Succinate  (cytosol)
   Genes: WP_076713609.1

60. L-aspartate oxidase (ASPO6), EC 1.4.3.16
   L-Aspartate + O2 -> H+ + Hydrogen peroxide + Iminoaspartate  (cytosol)
   Genes: WP_076713609.1

61. Biotin synthase (BTS3r), EC 2.8.1.6
   Dethiobiotin + 2 Sulfur <-> Biotin + Hydrogen sulfide  (cytosol)
   Genes: WP_076712066.1 or WP_076712578.1

62. 3,4-Dihydroxy-2-butanone-4-phosphate synthase (DB4PS), EC 4.1.99.12
   D-Ribulose 5-phosphate -> 3,4-dihydroxy-2-butanone 4-phosphate + Formate + H+  (cytosol)
   Genes: WP_076713605.1

63. Riboflavin synthase (RBFSa), EC 2.5.1.78
   4-(1-D-Ribitylamino)-5-aminouracil + 3,4-dihydroxy-2-butanone 4-phosphate -> 6,7-Dimethyl-8-(1-D-ribityl)lumazine + 2 H2O + Phosphate  (cytosol)
   Genes: WP_076712534.1 or (WP_076712127.1 and WP_076712534.1)

64. Riboflavin synthase (RBFSb), EC 2.5.1.9
   2 6,7-Dimethyl-8-(1-D-ribityl)lumazine -> 4-(1-D-Ribitylamino)-5-aminouracil + Riboflavin  (cytosol)
   Genes: WP_076712127.1 and WP_076712534.1

65. Riboflavin kinase (RBFK), EC 2.7.1.26
   ATP + Riboflavin -> ADP + FMN + H+  (cytosol)
   Genes: WP_076712234.1

66. FMN adenylyltransferase (FMNAT), EC 2.7.7.2
   ATP + FMN + H+ -> FAD + Diphosphate  (cytosol)
   Genes: WP_076712234.1

67. Erythrose 4-phosphate dehydrogenase (E4PD), EC 1.2.1.72
   D-Erythrose 4-phosphate + H2O + NAD+ <-> 4-Phospho-D-erythronate + 2 H+ + NADH  (cytosol)
   Genes: WP_076712697.1

68. Erythronate 4-phosphate (4per) dehydrogenase (PERD), EC 1.1.1.290
   4-Phospho-D-erythronate + NAD+ <-> H+ + NADH + 2-Oxo-3-hydroxy-4-phosphobutanoate  (cytosol)

69. GDP diphosphokinase (GDPDPK), EC 2.7.6.5
   ATP + GDP -> AMP + H+ + Guanosine 3',5'-bis(diphosphate)  (cytosol)
   Genes: WP_076713423.1

70. Guanosine-3',5'-bis(diphosphate) 3'-diphosphatase (PPGPPDP), EC 3.1.7.2
   H2O + Guanosine 3',5'-bis(diphosphate) -> GDP + Diphosphate  (cytosol)

71. Glutathione hydralase (periplasmic) (GTHRDHpp), EC 3.4.19, 3.4.19.13
   Reduced glutathione + H2O -> Cys-Gly + L-Glutamate  (periplasm)
   Genes: WP_076712850.1

72. GTP cyclohydrolase I (GTPCI), EC 3.5.4.16
   GTP + H2O -> 2-Amino-4-hydroxy-6-(erythro-1,2,3-trihydroxypropyl)dihydropteridine triphosphate + Formate + H+  (cytosol)
   Genes: WP_076712618.1 or WP_076713089.1

73. Dihydroneopterin triphosphate pyrophosphatase (DNTPPA), EC 3.6.1.67
   2-Amino-4-hydroxy-6-(erythro-1,2,3-trihydroxypropyl)dihydropteridine triphosphate + H2O -> Dihydroneopterin monophosphate + H+ + Diphosphate  (cytosol)
   Genes: WP_076713563.1

74. Dihydroneopterin monophosphate dephosphorylase (DNMPPA), EC 3.6.1.-
   Dihydroneopterin monophosphate + H2O -> Dihydroneopterin + Phosphate  (cytosol)
   Genes: WP_076713563.1

75. Dihydroneopterin aldolase reversible (DHNPA2r), EC 4.1.2.25
   Dihydroneopterin <-> 6-hydroxymethyl dihydropterin + Glycolaldehyde  (cytosol)
   Genes: WP_076712922.1

76. 6-hydroxymethyl-dihydropterin pyrophosphokinase (HPPK2), EC 2.7.6.3
   6-hydroxymethyl dihydropterin + ATP -> 6-hydroxymethyl-dihydropterin pyrophosphate + AMP + H+  (cytosol)
   Genes: WP_076713430.1

77. GTP cyclohydrolase II (25drapp) (GTPCII2), EC 3.5.4.25
   GTP + 3 H2O -> 2,5-Diamino-6-(ribosylamino)-4-(3H)-pyrimidinone 5'-phosphate + Formate + 2 H+ + Diphosphate  (cytosol)
   Genes: WP_076713605.1

78. Diaminohydroxyphosphoribosylaminopryrimidine deaminase (25drapp) (DHPPDA2), EC 3.5.4.26
   2,5-Diamino-6-(ribosylamino)-4-(3H)-pyrimidinone 5'-phosphate + H+ + H2O -> 5-Amino-6-(5'-phosphoribosylamino)uracil + Ammonium  (cytosol)
   Genes: WP_076712267.1

79. 5-amino-6-(5-phosphoribosylamino)uracil reductase (APRAUR), EC 1.1.1.193
   5-Amino-6-(5'-phosphoribosylamino)uracil + H+ + NADPH -> 5-Amino-6-(5'-phosphoribitylamino)uracil + NADP+  (cytosol)
   Genes: WP_076712267.1

80. Pyrimidine phosphatase (PMDPHT), EC 3.1.3.-
   5-Amino-6-(5'-phosphoribitylamino)uracil + H2O -> 4-(1-D-Ribitylamino)-5-aminouracil + Phosphate  (cytosol)

81. GTP diphosphokinase (GTPDPK), EC 2.7.6.5
   ATP + GTP -> AMP + Guanosine 3'-diphosphate 5'-triphosphate + H+  (cytosol)
   Genes: WP_076713423.1

82. Guanosine-5'-triphosphate,3'-diphosphate diphosphatase (GTPDPDP), EC 3.6.1.40
   Guanosine 3'-diphosphate 5'-triphosphate + H2O -> H+ + Phosphate + Guanosine 3',5'-bis(diphosphate)  (cytosol)
   Genes: WP_078058043.1

83. Hydroxymethylpyrimidine kinase (ATP) (HMPK1), EC 2.7.1.49
   4-Amino-5-hydroxymethyl-2-methylpyrimidine + ATP -> 4-Amino-2-methyl-5-phosphomethylpyrimidine + ADP + H+  (cytosol)
   Genes: WP_078058099.1

84. 3-methyl-2-oxobutanoate hydroxymethyltransferase (MOHMT), EC 2.1.2.11
   3-Methyl-2-oxobutanoate + H2O + 5,10-Methylenetetrahydrofolate -> 2-Dehydropantoate + 5,6,7,8-Tetrahydrofolate  (cytosol)
   Genes: WP_076712386.1

85. 2-dehydropantoate 2-reductase (DPR), EC 1.1.1.169
   2-Dehydropantoate + H+ + NADPH -> NADP+ + (R)-Pantoate  (cytosol)
   Genes: WP_076712954.1 or WP_076713145.1

86. NAD diphosphatase (NADDP), EC 3.6.1.9
   H2O + NAD+ -> AMP + 2 H+ + NMN  (cytosol)
   Genes: WP_076713146.1

87. Nicotinamide-nucleotide adenylyltransferase (NMNAT), EC 2.7.7.18
   ATP + H+ + NMN -> NAD+ + Diphosphate  (cytosol)
   Genes: WP_076712159.1

88. NAD kinase (NADK), EC 2.7.1.23
   ATP + NAD+ -> ADP + H+ + NADP+  (cytosol)
   Genes: WP_076713418.1

89. NAD synthase (nh3) (NADS1), EC 6.3.1.5
   ATP + Deamino-NAD+ + Ammonium -> AMP + H+ + NAD+ + Diphosphate  (cytosol)
   Genes: WP_076712660.1 and WP_078058103.1

90. Nicotinamidase (NNAM), EC 3.5.1.19
   H2O + Nicotinamide -> Nicotinate + Ammonium  (cytosol)
   Genes: WP_076712864.1

91. 5'-deoxyadenosine nuclosidase (5DOAN)
   5'-Deoxyadenosine + H2O -> 5'-deoxyribose + Adenine  (cytosol)

92. Biotin synthase (BTS5)
   [2Fe-2S] iron-sulfur cluster + S-Adenosyl-L-methionine + Dethiobiotin -> [2Fe-1S] desulfurated iron-sulfur cluster + Biotin + 5'-Deoxyadenosine + H+ + L-Methionine  (cytosol)
   Genes: WP_076712066.1

93. ISC [2Fe-2S] regeneration (I2FE2SR)
   [2Fe-1S] desulfurated iron-sulfur cluster + IscS with bound sulfur + IscU scaffold protein -> 4 H+ + IscS sulfur acceptor protein + IscU with bound [2Fe-2S] cluster  (cytosol)

94. ISC Cysteine desulfuration (ICYSDS)
   L-Cysteine + IscS sulfur acceptor protein -> L-Alanine + IscS with bound sulfur  (cytosol)

95. ISC [2Fe-2S] Transfer (I2FE2ST)
   4 H+ + IscU with bound [2Fe-2S] cluster -> [2Fe-2S] iron-sulfur cluster + IscU scaffold protein  (cytosol)

Genes: WP_076712813.1, WP_076712951.1, WP_076713286.1, WP_076713612.1, WP_076713408.1, WP_076712267.1, WP_076712588.1, WP_076713609.1, WP_076712066.1, WP_076712578.1, WP_076713422.1, WP_076712225.1, WP_076713605.1, WP_076712796.1, WP_076712922.1, WP_076712156.1, WP_076713154.1, WP_078058142.1, WP_076712774.1, WP_076712775.1, WP_076713563.1, WP_076712692.1, WP_076712954.1, WP_076713145.1, WP_076712648.1, WP_076713153.1, WP_076712697.1, WP_076712094.1, WP_076712234.1, WP_076713189.1, WP_076713423.1, WP_076712850.1, WP_076712321.1, WP_076713534.1, WP_076712618.1, WP_076713089.1, WP_078058043.1, WP_076712322.1, WP_078058099.1, WP_076713430.1, WP_076713537.1, WP_076712310.1, WP_076713321.1, WP_076712386.1, WP_076713146.1, WP_076713418.1, WP_076712660.1, WP_078058103.1, WP_076712159.1, WP_076712864.1, WP_076712695.1, WP_076713196.1, WP_076712079.1, WP_076712353.1, WP_076713599.1, WP_076712098.1, WP_076712373.1, WP_076712324.1, WP_076712962.1, WP_076712166.1, WP_078058070.1, WP_076713188.1, WP_076712534.1, WP_076712127.1, WP_078058087.1, WP_078058118.1, WP_078058038.1, WP_076712524.1, WP_076712323.1, WP_076712185.1